Chorismate biosynthesis in Psittacicella hinzii

Class: Metabolic intermediate biosynthesis. Proteins placed by automatic annotation (unreviewed entries).

Sub-pathway: chorismate from D-erythrose 4-phosphate and phosphoenolpyruvate
Step 1 of 7: 3-deoxy-7-phosphoheptulonate synthase (EC 2.5.1.54). Genes: CKF54_06080 (A0A3A1Y6R0), CKF58_06960 (A0A3A1YG50)
  D-erythrose 4-phosphate + phosphoenolpyruvate + H2O = 7-phospho-2-dehydro-3-deoxy-D-arabino-heptonate + phosphate [RHEA:14717]
Step 2 of 7: 3-dehydroquinate synthase (EC 4.2.3.4). Genes: aroB (CKF54_02060, A0A3A1Y6E9), aroB (CKF58_03165, A0A3A1YKT6)
  7-phospho-2-dehydro-3-deoxy-D-arabino-heptonate = 3-dehydroquinate + phosphate [RHEA:21968]
Step 3 of 7: 3-dehydroquinate dehydratase (EC 4.2.1.10). Genes: aroQ (CKF58_07985, A0A3A1YBQ1), aroQ (CKF54_01680, A0A3A1YDE9)
  3-dehydroquinate = 3-dehydroshikimate + H2O [RHEA:21096]
Step 4 of 7: shikimate dehydrogenase (NADP(+)) (EC 1.1.1.25). Genes: CKF54_02665 (A0A3A1Y8H8), CKF58_05520 (A0A3A1YHB6)
  shikimate + NADP(+) = 3-dehydroshikimate + NADPH + H(+) [RHEA:17737]
Step 5 of 7: shikimate kinase (EC 2.7.1.71). Genes: aroK (CKF54_02570, A0A3A1Y7L2), aroK (CKF58_05420, A0A3A1YHA1)
  shikimate + ATP = 3-phosphoshikimate + ADP + H(+) [RHEA:13121]
Step 6 of 7: 3-phosphoshikimate 1-carboxyvinyltransferase (EC 2.5.1.19). Genes: aroA (CKF54_01900, A0A3A1Y8K7), aroA (CKF58_05705, A0A3A1YEU7)
  3-phosphoshikimate + phosphoenolpyruvate = 5-O-(1-carboxyvinyl)-3-phosphoshikimate + phosphate [RHEA:21256]
Step 7 of 7: chorismate synthase (EC 4.2.3.5). Genes: aroC (CKF54_02360, A0A3A1Y957), aroC (CKF58_07495, A0A3A1Y9T0)
  5-O-(1-carboxyvinyl)-3-phosphoshikimate = chorismate + phosphate [RHEA:21020]
